UDP-alpha-D-glucuronate biosynthesis in Morella rubra

Class: Nucleotide-sugar biosynthesis. Proteins placed by automatic annotation (unreviewed entries).

Sub-pathway: UDP-alpha-D-glucuronate from UDP-alpha-D-glucose
Step 1 of 1: UDP-glucose 6-dehydrogenase (EC 1.1.1.22). Genes: CJ030_MR0G004411 (A0A6A1UM00), CJ030_MR6G013245 (A0A6A1VFL9)
  UDP-alpha-D-glucose + 2 NAD(+) + H2O = UDP-alpha-D-glucuronate + 2 NADH + 3 H(+) [RHEA:23596]

Not placed at a step:
Other members. Genes: CJ030_MR2G018520 (A0A6A1WE74)
